Phosphatidylethanolamine biosynthesis in Rhodococcus wratislaviensis

Class: Phospholipid metabolism. Proteins placed by automatic annotation (unreviewed entries).

Sub-pathway: phosphatidylethanolamine from CDP-diacylglycerol
Step 2 of 2: phosphatidylserine decarboxylase (EC 4.1.1.65). Genes: psd (Rhow_008876, A0A402CLN0)
  a 1,2-diacyl-sn-glycero-3-phospho-L-serine + H(+) = a 1,2-diacyl-sn-glycero-3-phosphoethanolamine + CO2 [RHEA:20828]
